Glycogen biosynthesis in Priestia megaterium QM B1551

Class: Glycan biosynthesis. Proteins placed by automatic annotation (unreviewed entries).

Member: glucose-1-phosphate adenylyltransferase (EC 2.7.7.27). Genes: glgC (BMQ_4898, D5DUL1)
  alpha-D-glucose 1-phosphate + ATP + H(+) = ADP-alpha-D-glucose + diphosphate [RHEA:12120]
Member: starch synthase (EC 2.4.1.21). Genes: glgA (BMQ_4896, D5DUK9)
  [(1->4)-alpha-D-glucosyl](n) + ADP-alpha-D-glucose = [(1->4)-alpha-D-glucosyl](n+1) + ADP + H(+) [RHEA:18189]
Other members. Genes: glgB (BMQ_4899, D5DUL2)
